Flp/Tad pili in Candidatus Pelagisphaera phototrophica

Genome GCF_014529625.1 (Verrucomicrobiota); 1 of 12 orthologous groups present.

- TadD, Flp/Tad pilus assembly pilotin TadD, contains TPR repeats (COG5010): GA004_RS01730 (WP_283395564.1, 720 aa), GA004_RS02615 (WP_283395739.1, 454 aa), GA004_RS09420 (WP_283393603.1, 462 aa), GA004_RS13185 (WP_283394339.1, 722 aa)
Not found in this genome: CpaA (COG4960), CpaB (COG3745), CpaC (COG4964), CpaE (COG4963), CpaF (COG4962), Flp (COG3847), RcpB (COG6008), TadB (COG4965), TadC (COG2064), TadE (COG4961), TadF (COG6007)
